# Arginine biosynthesis - Flavivirga eckloniae
KEGG pathway fek00220
Organism: Flavivirga eckloniae (Prokaryotes > Bacteria > Bacteroidota > Flavivirga)
Genes are placed on KEGG's reference pathway by orthology. The organism may not use every step.
Class: Metabolism > Amino acid metabolism

[Arginine biosynthesis, glutamate => acetylcitrulline => arginine (module M00845, partly present)]
(1) L-Glutamate => N-Acetyl-L-glutamate. Reaction R00259. No gene is listed for this step.
(2) N-Acetyl-L-glutamate => N-Acetyl-L-glutamate 5-phosphate. ATP + N-Acetyl-L-glutamate <=> ADP + N-Acetyl-L-glutamate 5-phosphate (R02649, EC 2.7.2.8). Catalysed by acetylglutamate kinase: argB (C1H87_15565).
(3) N-Acetyl-L-glutamate 5-phosphate => N-Acetyl-L-glutamate 5-semialdehyde. N-Acetyl-L-glutamate 5-semialdehyde + Orthophosphate + NADP+ <=> N-Acetyl-L-glutamate 5-phosphate + NADPH + H+ (R03443, EC 1.2.1.38). Catalysed by N-acetyl-gamma-glutamyl-phosphate reductase: C1H87_15535.
(4) N-Acetyl-L-glutamate 5-semialdehyde => N-Acetylornithine. N-Acetylornithine + 2-Oxoglutarate <=> N-Acetyl-L-glutamate 5-semialdehyde + L-Glutamate (R02283, EC 2.6.1.11). Catalysed by acetylornithine/N-succinyldiaminopimelate aminotransferase: C1H87_15545, C1H87_04725.
(5) N-Acetylornithine + Carbamoyl phosphate => N-Acetyl-L-citrulline. Reaction R07245. No gene is listed for this step.
(6) N-Acetyl-L-citrulline => L-Citrulline. N-Acetyl-L-citrulline + H2O <=> Acetate + L-Citrulline (R09107, EC 3.5.1.16). Catalysed by acetylornithine deacetylase: C1H87_15570.
(7) L-Citrulline + L-Aspartate => N-(L-Arginino)succinate. ATP + L-Citrulline + L-Aspartate <=> AMP + Diphosphate + N-(L-Arginino)succinate (R01954, EC 6.3.4.5). Catalysed by argininosuccinate synthase: C1H87_15530.
(8) N-(L-Arginino)succinate => L-Arginine + Fumarate. N-(L-Arginino)succinate <=> Fumarate + L-Arginine (R01086, EC 4.3.2.1). Catalysed by argininosuccinate lyase: argH (C1H87_15575).

[Further reactions]
- Ammonia => L-Glutamine. ATP + L-Glutamate + Ammonia <=> ADP + Orthophosphate + L-Glutamine (R00253, EC 6.3.1.2). Catalysed by glutamine synthetase: C1H87_20535, C1H87_20540.
- N-Acetylornithine => L-Ornithine. N-Acetylornithine + H2O <=> Acetate + L-Ornithine (R00669, EC 3.5.1.16). Catalysed by acetylornithine deacetylase: C1H87_15570.
- L-Arginine => L-Ornithine + Urea. L-Arginine + H2O <=> L-Ornithine + Urea (R00551, EC 3.5.3.1). Catalysed by arginase: C1H87_04955.
- L-Glutamate <=> Ammonia. L-Glutamate + NADP+ + H2O <=> 2-Oxoglutarate + Ammonia + NADPH + H+ (R00248, EC 1.4.1.4). Catalysed by glutamate dehydrogenase (NADP+): C1H87_10930.
- 2-Oxoglutarate => L-Glutamate. L-Aspartate + 2-Oxoglutarate <=> Oxaloacetate + L-Glutamate (R00355, EC 2.6.1.1). Catalysed by aspartate aminotransferase: C1H87_06470, C1H87_06885.
